UDP-D-apiose biosynthesis

Organism: Triticum timopheevii subsp. timopheevii
Source: Plant Reactome R-TTI-5654894; GO: UDP-D-apiose biosynthetic process (GO:0033352)

Inferred computationally, by protein orthology, from the curated rice pathway; names of forms and residue numbers follow that pathway's proteins.

Part of: Carbohydrate metabolism

Steps:

Step 1: UDP-?-D-glucuronate [cytosol]->UDP-alpha-D-apiose [cytosol]
Reaction: UDP-?-D-glucuronate + H+ => UDP-alpha-D-apiose + CO2
Compartment: cytosol
Enzyme or catalyst: Homologues of UDP-D-apiose/UDP-D-xylose synthase (LOC_Os01g73790), catalytic activity
Where:
  UDP-?-D-glucuronate = UDP-alpha-D-glucuronate(3-)
  Homologues of UDP-D-apiose/UDP-D-xylose synthase (LOC_Os01g73790) = any of Tritim_EIv0.3_0809310, Tritim_EIv0.3_0678040

Participating genes (2): Tritim_EIv0.3_0678040, Tritim_EIv0.3_0809310